A KEGG organism pathway
Organism: Streptomyces reticuli (Prokaryotes > Bacteria > Actinomycetota > Streptomyces)
Projected from a reference pathway through KEGG orthologs, so not all of it need apply to this organism.

Reactions
* UDP-glucose => UDP-3-ketoglucose. UDP-glucose + NAD+ <=> UDP-3-ketoglucose + NADH + H+ (R06594, EC 1.1.1.-). Catalysed by oxidoreductase: rifL (TUE45_00081).
* UDP-3-ketoglucose => UDP-kanosamine. UDP-3-ketoglucose + L-Glutamate <=> UDP-kanosamine + 2-Oxoglutarate (R06586, EC 2.6.1.-). Catalysed by 3-amino-5-hydroxybenzoate synthase: rifK (TUE45_00080).
* UDP-kanosamine <=> Kanosamine (R06587). Catalysed by AHBA synthesis associated protein: gph_1 (TUE45_00082), gph (TUE45_pSRc_0215).
* Kanosamine => Kanosamine 6-phosphate. ATP + Kanosamine <=> ADP + Kanosamine 6-phosphate (R06588, EC 2.7.1.179). Catalysed by kanosamine 6-kinase: rifN (TUE45_00083), rifN (TUE45_pSRc_0216).
* Aminofructose 6-phosphate => Iminoerythrose 4-phosphate. Aminofructose 6-phosphate + D-Ribose 5-phosphate <=> Iminoerythrose 4-phosphate + Sedoheptulose 7-phosphate (R06590, EC 2.2.1.1). Catalysed by transketolase: tkt_1 (TUE45_07098), tkt_2 (TUE45_07210), fas2_2 (TUE45_07338).
* AminoDAHP => AminoDHQ. AminoDAHP <=> AminoDHQ + Orthophosphate (R06592). Catalysed by 5-deoxy-5-amino-3-dehydroquinate synthase: aroB_1 (TUE45_00077).
* AminoDHQ => 5-Amino-5-deoxy-3-dehydroshikimate. AminoDHQ <=> 5-Amino-5-deoxy-3-dehydroshikimate + H2O (R06593). Catalysed by 5-deoxy-5-amino-3-dehydroquinate dehydratase: yqhS (TUE45_00087).
* 5-Amino-5-deoxy-3-dehydroshikimate => 3-Amino-5-hydroxybenzoate. 5-Amino-5-deoxy-3-dehydroshikimate <=> 3-Amino-5-hydroxybenzoate + H2O (R06595, EC 4.2.1.144). Catalysed by 3-amino-5-hydroxybenzoate synthase: rifK.
* Proansamitocin <=> 19-Chloroproansamitocin (R09851). Catalysed by FADH2-dependent halogenase: lodB (TUE45_00076).

Other genes on the map
* eryA_1 (TUE45_00070): Erythronolide synthase, modules 1 and 2 [K15670; EC 6.2.1.74]
* eryA_2 (TUE45_00071): Erythronolide synthase, modules 3 and 4 [K15671]
* eryA_3 (TUE45_00072): Erythronolide synthase, modules 3 and 4 [K15671]
* eryA_1 (TUE45_pSRc_0203): Erythronolide synthase, modules 3 and 4 [K15671]
* eryA_4 (TUE45_00074): Erythronolide synthase, modules 3 and 4 [K15673]
* mhpA_1 (TUE45_00084): 3-(3-hydroxy-phenyl)propionate/3-hydroxycinnamic acid hydroxylase [K16022]
* mhpA (TUE45_pSRc_0218): 3-(3-hydroxy-phenyl)propionate/3-hydroxycinnamic acid hydroxylase [K16022]
* rifF (TUE45_00075): Proansamycin X synthase [K15466]
* rifF (TUE45_pSRc_0202): Proansamycin X synthase [K15466]

Name of this pathway: Biosynthesis of ansamycins - Streptomyces reticuli
KEGG pathway srw01051
Class: Metabolism > Metabolism of terpenoids and polyketides
